EMBL GEMs Mycoplasma alkalescens 14918: Purine and Pyrimidine Biosynthesis
Organism: Mycoplasma alkalescens 14918
11 reactions and 2 genes.
The model file names no subsystems; reactions are grouped by the subsystem or pathway that their identifiers have in BiGG, VMH, KEGG or MetaCyc, so a group may be only a fragment of its pathway.

reaction | equation | compartment | EC | gene rule | PMID
Glutamine phosphoribosyldiphosphate amidotransferase | L-Glutamine + H2O + 5-Phospho-alpha-D-ribose 1-diphosphate → L-Glutamate + Diphosphate + 5-Phospho-beta-D-ribosylamine | cytosol | 2.4.2.14 | - | -
Phosphoribosylglycinamide synthase | ATP + Glycine + 5-Phospho-beta-D-ribosylamine ⇌ ADP + N1-(5-Phospho-D-ribosyl)glycinamide + H+ + Phosphate | cytosol | 6.3.4.13 | - | -
Phosphoribosylglycinamide formyltransferase | 10-Formyltetrahydrofolate + N1-(5-Phospho-D-ribosyl)glycinamide ⇌ N2-Formyl-N1-(5-phospho-D-ribosyl)glycinamide + H+ + 5,6,7,8-Tetrahydrofolate | cytosol | 2.1.2.2 | - | -
Phosphoribosylaminoimidazolecarboxamide formyltransferase | 10-Formyltetrahydrofolate + 5-Amino-1-(5-Phospho-D-ribosyl)imidazole-4-carboxamide ⇌ 5-Formamido-1-(5-phospho-D-ribosyl)imidazole-4-carboxamide + 5,6,7,8-Tetrahydrofolate | cytosol | 2.1.2.3 | - | -
IMP cyclohydrolase | H2O + IMP ⇌ 5-Formamido-1-(5-phospho-D-ribosyl)imidazole-4-carboxamide | cytosol | 3.5.4.10 | - | -
IMP dehydrogenase | H2O + IMP + NAD+ → H+ + NADH + Xanthosine 5'-phosphate | cytosol | 1.1.1.205 | WP_002882049.1 | -
GMP synthase | ATP + Ammonium + Xanthosine 5'-phosphate → AMP + GMP + 2 H+ + Diphosphate | cytosol | 6.3.5.2 | - | -
Guanylate kinase  GMPdATP | DATP + GMP ⇌ DADP + GDP | cytosol | 2.7.4.8 | WP_002881448.1 | -
Phosphoribosylaminoimidazole synthase | ATP + 2-(Formamido)-N1-(5-phospho-D-ribosyl)acetamidine → ADP + 5-amino-1-(5-phospho-D-ribosyl)imidazole + 2 H+ + Phosphate | cytosol | 6.3.3.1 | - | -
Phosphoribosylaminoimidazolesuccinocarboxamide synthase | 5-amino-1-(5-phospho-D-ribosyl)imidazole-4-carboxylate + L-Aspartate + ATP → (S)-2-[5-Amino-1-(5-phospho-D-ribosyl)imidazole-4-carboxamido]succinate + ADP + H+ + Phosphate | cytosol | 6.3.2.6 | - | -
Adenylosuccinate lyase | (S)-2-[5-Amino-1-(5-phospho-D-ribosyl)imidazole-4-carboxamido]succinate ⇌ 5-Amino-1-(5-Phospho-D-ribosyl)imidazole-4-carboxamide + Fumarate | cytosol | 4.3.2.2 | - | -

Genes: WP_002881448.1, WP_002882049.1